Coenzyme A biosynthesis in Mycolicibacterium sediminis

Class: Cofactor biosynthesis. Proteins placed by automatic annotation (unreviewed entries).

Sub-pathway: CoA from (R)-pantothenate
Step 1 of 5: pantothenate kinase (EC 2.7.1.33). Genes: coaX (MSEDJ_02950, A0A7I7QIN8), coaA (MSEDJ_55140, A0A7I7QYM3)
  (R)-pantothenate + ATP = (R)-4'-phosphopantothenate + ADP + H(+) [RHEA:16373]
Step 3 of 5: phosphopantothenoylcysteine decarboxylase (EC 4.1.1.36); phosphopantothenate--cysteine ligase (CTP) (EC 6.3.2.5). Genes: coaBC (MSEDJ_37570, A0A7I7QTM1)
  N-[(R)-4-phosphopantothenoyl]-L-cysteine + H(+) = (R)-4'-phosphopantetheine + CO2 [RHEA:16793]
  (R)-4'-phosphopantothenate + L-cysteine + CTP = N-[(R)-4-phosphopantothenoyl]-L-cysteine + CMP + diphosphate + H(+) [RHEA:19397]
Step 4 of 5: pantetheine-phosphate adenylyltransferase (EC 2.7.7.3). Genes: coaD (MSEDJ_33720, A0A7I7QTR7)
  (R)-4'-phosphopantetheine + ATP + H(+) = 3'-dephospho-CoA + diphosphate [RHEA:19801]
Step 5 of 5: dephospho-CoA kinase (EC 2.7.1.24). Genes: coaE (MSEDJ_39490, A0A7I7QU43)
  3'-dephospho-CoA + ATP = ADP + CoA + H(+) [RHEA:18245]
